Nonribosomal peptide structures - Lactobacillus intestinalis
KEGG pathway liq01054
Organism: Lactobacillus intestinalis (Prokaryotes > Bacteria > Bacilli > Lactobacillus)
Genes are placed on KEGG's reference pathway by orthology. The organism may not use every step.
Class: Metabolism > Metabolism of terpenoids and polyketides

Genes
* KBW87_07320: amino acid racemase [K01779; EC 5.1.1.13]
